Proline degradation in Pseudocitrobacter corydidari

Genome GCF_021172065.1 (Gammaproteobacteria); 2 of 2 orthologous groups present.

- AdhE, Succinate-semialdehyde dehydrogenase (COG1012; EC 1.2.1.16): G163CM_RS04785 (WP_231827083.1, 891 aa), G163CM_RS05675 (WP_231827185.1, 477 aa), G163CM_RS06280 (WP_231827273.1, 461 aa), G163CM_RS06655 (WP_231827322.1, 474 aa), G163CM_RS06955 (WP_231827372.1, 680 aa), G163CM_RS06990 (WP_231827385.1, 499 aa), G163CM_RS07630 (WP_231827583.1, 492 aa), G163CM_RS08765 (WP_231827739.1, 495 aa), G163CM_RS08940 (WP_021577833.1, 482 aa), G163CM_RS12995 (WP_231825250.1, 490 aa), G163CM_RS14890 (WP_015966056.1, 488 aa), G163CM_RS15000 (WP_231825499.1, 456 aa), G163CM_RS18715 (WP_231825931.1, 512 aa), G163CM_RS22025 (WP_231826289.1, 489 aa)
  (1) succinate semialdehyde + NADP(+) + H2O = succinate + NADPH + 2 H(+). (2) succinate semialdehyde + NAD(+) + H2O = succinate + NADH + 2 H(+)
- PutA, Proline dehydrogenase (COG0506; EC 1.5.5.2): G163CM_RS08505 (WP_231827704.1, 1320 aa)
  L-proline + a quinone = (S)-1-pyrroline-5-carboxylate + a quinol + H(+)
